L-valine degradation in Sphingobium terrigena

Class: Amino-acid degradation. Proteins placed by automatic annotation (unreviewed entries).

Member: 3-hydroxyisobutyrate dehydrogenase (EC 1.1.1.31). Genes: mmsB (D0Z70_04295, A0A418YVZ3)
  3-hydroxy-2-methylpropanoate + NAD(+) = 2-methyl-3-oxopropanoate + NADH + H(+) [RHEA:17681]
